# Protein homeostasis > protein quality control > Hsp90 chaperone system > chaperone (Hsp90)

Organism: Asparagus officinalis
Source: MapMan bin assignment (PLAZA 5.0)

Genes assigned to this bin (7):
- evm.TU.AsparagusV1_05.1294.V1.1
- evm.TU.AsparagusV1_10.1651.V1.1
- evm.TU.AsparagusV1_05.2114.V1.1
- evm.TU.AsparagusV1_01.493.V1.1
- evm.TU.AsparagusV1_07.2953.V1.1
- evm.TU.AsparagusV1_08.276.V1.1
- evm.TU.AsparagusV1_04.803.V1.1

Identifier: 19.1.6.1
Parent bin: Protein homeostasis > protein quality control > Hsp90 chaperone system
